Protein modification > phosphorylation > CAMK protein kinase superfamily > SNF1-related SnRK1 kinase complex > regulatory subunit betagamma
Setaria viridis, MapMan bin assignment (PLAZA 5.0)

Identifier: 18.4.5.1.4
Parent bin: Protein modification > phosphorylation > CAMK protein kinase superfamily > SNF1-related SnRK1 kinase complex

Genes assigned to this bin (2):
- LOC117863464 (sucrose nonfermenting 4-like protein)
- LOC117838224 (sucrose nonfermenting 4-like protein)
